Organism: Oryza sativa Japonica Group
Source: PlantRegMap (part 1 of 2)

Genes with the motif in their promoter (2235):
AIP1, AIP2, ChrSy.fgenesh.gene.1, ChrSy.fgenesh.gene.39, ChrSy.fgenesh.gene.67, ChrSy.fgenesh.gene.70, ChrSy.fgenesh.gene.79, ChrUn.fgenesh.gene.31, ChrUn.fgenesh.gene.52, ChrUn.fgenesh.gene.78, ChrUn.fgenesh.gene.84, ChrUn.fgenesh.gene.85, LOC_Os01g01060, LOC_Os01g01070, LOC_Os01g01200, LOC_Os01g01295, LOC_Os01g01570, LOC_Os01g01640, LOC_Os01g01900, LOC_Os01g02090, LOC_Os01g02100, LOC_Os01g02110, LOC_Os01g02200, LOC_Os01g02950, LOC_Os01g02960,
LOC_Os01g03090, LOC_Os01g03260, LOC_Os01g03280, LOC_Os01g03760, LOC_Os01g03790, LOC_Os01g03820, LOC_Os01g04730, LOC_Os01g04990, LOC_Os01g05020, LOC_Os01g05140, LOC_Os01g05320, LOC_Os01g07070, LOC_Os01g07470, LOC_Os01g07540, LOC_Os01g07820, LOC_Os01g07930, LOC_Os01g08160, LOC_Os01g08480, LOC_Os01g08490, LOC_Os01g08650, LOC_Os01g08990, LOC_Os01g09000, LOC_Os01g09020, LOC_Os01g09800, LOC_Os01g10430,
LOC_Os01g10660, LOC_Os01g11790, LOC_Os01g12460, LOC_Os01g12464, LOC_Os01g13060, LOC_Os01g13150, LOC_Os01g13810, LOC_Os01g13860, LOC_Os01g13870, LOC_Os01g14170, LOC_Os01g14180, LOC_Os01g14190, LOC_Os01g14460, LOC_Os01g14610, LOC_Os01g14790, LOC_Os01g14850, LOC_Os01g15480, LOC_Os01g15590, LOC_Os01g15600, LOC_Os01g15780, LOC_Os01g15790, LOC_Os01g15880, LOC_Os01g16090, LOC_Os01g16480, LOC_Os01g16550,
LOC_Os01g16640, LOC_Os01g16820, LOC_Os01g16870, LOC_Os01g17180, LOC_Os01g17250, LOC_Os01g18000, LOC_Os01g18260, LOC_Os01g18400, LOC_Os01g18610, LOC_Os01g18650, LOC_Os01g18720, LOC_Os01g19210, LOC_Os01g19820, LOC_Os01g19840, LOC_Os01g20890, LOC_Os01g21350, LOC_Os01g21490, LOC_Os01g21700, LOC_Os01g21720, LOC_Os01g21780, LOC_Os01g22070, LOC_Os01g22490, LOC_Os01g22500, LOC_Os01g22890, LOC_Os01g23050,
LOC_Os01g23360, LOC_Os01g23590, LOC_Os01g24030, LOC_Os01g24040, LOC_Os01g24210, LOC_Os01g24330, LOC_Os01g24420, LOC_Os01g24870, LOC_Os01g25100, LOC_Os01g25120, LOC_Os01g25920, LOC_Os01g26370, LOC_Os01g27030, LOC_Os01g27040, LOC_Os01g27420, LOC_Os01g28160, LOC_Os01g28200, LOC_Os01g28244, LOC_Os01g28290, LOC_Os01g28370, LOC_Os01g28650, LOC_Os01g28894, LOC_Os01g28960, LOC_Os01g29070, LOC_Os01g29160,
LOC_Os01g29260, LOC_Os01g29320, LOC_Os01g29370, LOC_Os01g29540, LOC_Os01g29620, LOC_Os01g29880, LOC_Os01g31160, LOC_Os01g31440, LOC_Os01g31560, LOC_Os01g31770, LOC_Os01g31830, LOC_Os01g31840, LOC_Os01g31930, LOC_Os01g32140, LOC_Os01g32439, LOC_Os01g32510, LOC_Os01g33100, LOC_Os01g33490, LOC_Os01g33750, LOC_Os01g33820, LOC_Os01g34090, LOC_Os01g34110, LOC_Os01g34130, LOC_Os01g34530, LOC_Os01g34614,
LOC_Os01g35080, LOC_Os01g35580, LOC_Os01g35950, LOC_Os01g36440, LOC_Os01g36510, LOC_Os01g36680, LOC_Os01g36880, LOC_Os01g36940, LOC_Os01g36960, LOC_Os01g37230, LOC_Os01g37380, LOC_Os01g37610, LOC_Os01g37837, LOC_Os01g37900, LOC_Os01g37950, LOC_Os01g37990, LOC_Os01g38610, LOC_Os01g38810, LOC_Os01g39010, LOC_Os01g39100, LOC_Os01g39150, LOC_Os01g39550, LOC_Os01g39560, LOC_Os01g40160, LOC_Os01g40250,
LOC_Os01g40840, LOC_Os01g41080, LOC_Os01g41190, LOC_Os01g41280, LOC_Os01g41390, LOC_Os01g41522, LOC_Os01g41880, LOC_Os01g42020, LOC_Os01g42520, LOC_Os01g42660, LOC_Os01g42700, LOC_Os01g42820, LOC_Os01g42970, LOC_Os01g43170, LOC_Os01g43450, LOC_Os01g44240, LOC_Os01g44394, LOC_Os01g45050, LOC_Os01g45520, LOC_Os01g45730, LOC_Os01g46330, LOC_Os01g46710, LOC_Os01g47256, LOC_Os01g47660, LOC_Os01g48670,
LOC_Os01g48930, LOC_Os01g49810, LOC_Os01g49940, LOC_Os01g50470, LOC_Os01g50970, LOC_Os01g51020, LOC_Os01g51620, LOC_Os01g51650, LOC_Os01g52090, LOC_Os01g52390, LOC_Os01g52490, LOC_Os01g52851, LOC_Os01g52910, LOC_Os01g53590, LOC_Os01g53660, LOC_Os01g53840, LOC_Os01g54980, LOC_Os01g55549, LOC_Os01g55750, LOC_Os01g55880, LOC_Os01g56040, LOC_Os01g56140, LOC_Os01g56560, LOC_Os01g56860, LOC_Os01g56870,
LOC_Os01g57540, LOC_Os01g57920, LOC_Os01g59265, LOC_Os01g59500, LOC_Os01g61030, LOC_Os01g61810, LOC_Os01g61814, LOC_Os01g63060, LOC_Os01g63130, LOC_Os01g63720, LOC_Os01g64150, LOC_Os01g64690, LOC_Os01g64820, LOC_Os01g66450, LOC_Os01g66570, LOC_Os01g67160, LOC_Os01g67650, LOC_Os01g67690, LOC_Os01g67740, LOC_Os01g68200, LOC_Os01g68730, LOC_Os01g68790, LOC_Os01g68800, LOC_Os01g68970, LOC_Os01g69070,
LOC_Os01g69904, LOC_Os01g69970, LOC_Os01g69990, LOC_Os01g70020, LOC_Os01g70720, LOC_Os01g71660, LOC_Os01g71840, LOC_Os01g71850, LOC_Os01g71910, LOC_Os01g72220, LOC_Os01g72240, LOC_Os01g72300, LOC_Os01g72720, LOC_Os01g72790, LOC_Os01g72890, LOC_Os01g73160, LOC_Os01g73560, LOC_Os01g74030, LOC_Os01g74210, LOC_Os01g74340, LOC_Os01g74520, LOC_Os02g01160, LOC_Os02g01240, LOC_Os02g01245, LOC_Os02g01260,
LOC_Os02g01360, LOC_Os02g01420, LOC_Os02g01440, LOC_Os02g01490, LOC_Os02g02130, LOC_Os02g02290, LOC_Os02g02850, LOC_Os02g02870, LOC_Os02g03160, LOC_Os02g03540, LOC_Os02g03940, LOC_Os02g04260, LOC_Os02g04270, LOC_Os02g04580, LOC_Os02g04790, LOC_Os02g04980, LOC_Os02g05199, LOC_Os02g05390, LOC_Os02g05560, LOC_Os02g05610, LOC_Os02g05790, LOC_Os02g05840, LOC_Os02g06160, LOC_Os02g06230, LOC_Os02g06240,
LOC_Os02g06700, LOC_Os02g06970, LOC_Os02g07000, LOC_Os02g07910, LOC_Os02g08090, LOC_Os02g08100, LOC_Os02g08150, LOC_Os02g08240, LOC_Os02g08280, LOC_Os02g09870, LOC_Os02g09900, LOC_Os02g10220, LOC_Os02g10280, LOC_Os02g10670, LOC_Os02g10794, LOC_Os02g11750, LOC_Os02g12490, LOC_Os02g12580, LOC_Os02g12794, LOC_Os02g12800, LOC_Os02g12850, LOC_Os02g13090, LOC_Os02g13130, LOC_Os02g13180, LOC_Os02g13390,
LOC_Os02g13400, LOC_Os02g14059, LOC_Os02g14640, LOC_Os02g14710, LOC_Os02g14730, LOC_Os02g14874, LOC_Os02g15190, LOC_Os02g15330, LOC_Os02g15340, LOC_Os02g15560, LOC_Os02g15790, LOC_Os02g15800, LOC_Os02g15810, LOC_Os02g15900, LOC_Os02g16000, LOC_Os02g16120, LOC_Os02g16650, LOC_Os02g16990, LOC_Os02g17110, LOC_Os02g17250, LOC_Os02g17560, LOC_Os02g17740, LOC_Os02g17770, LOC_Os02g17870, LOC_Os02g18064,
LOC_Os02g18270, LOC_Os02g18370, LOC_Os02g18380, LOC_Os02g18390, LOC_Os02g18460, LOC_Os02g18830, LOC_Os02g18970, LOC_Os02g19780, LOC_Os02g19850, LOC_Os02g19860, LOC_Os02g20070, LOC_Os02g20420, LOC_Os02g20980, LOC_Os02g21185, LOC_Os02g21660, LOC_Os02g21740, LOC_Os02g21900, LOC_Os02g21960, LOC_Os02g21970, LOC_Os02g22530, LOC_Os02g23826, LOC_Os02g23980, LOC_Os02g24020, LOC_Os02g24240, LOC_Os02g24354,
LOC_Os02g24370, LOC_Os02g24490, LOC_Os02g24500, LOC_Os02g24800, LOC_Os02g25440, LOC_Os02g25449, LOC_Os02g25624, LOC_Os02g25690, LOC_Os02g25750, LOC_Os02g25950, LOC_Os02g26300, LOC_Os02g26614, LOC_Os02g26780, LOC_Os02g27430, LOC_Os02g27594, LOC_Os02g27630, LOC_Os02g27660, LOC_Os02g27960, LOC_Os02g27980, LOC_Os02g28320, LOC_Os02g28650, LOC_Os02g28680, LOC_Os02g28750, LOC_Os02g28810, LOC_Os02g29060,
LOC_Os02g29090, LOC_Os02g29440, LOC_Os02g29990, LOC_Os02g30020, LOC_Os02g30050, LOC_Os02g30290, LOC_Os02g30530, LOC_Os02g30630, LOC_Os02g30800, LOC_Os02g32100, LOC_Os02g32210, LOC_Os02g32410, LOC_Os02g33140, LOC_Os02g33430, LOC_Os02g34040, LOC_Os02g34570, LOC_Os02g34750, LOC_Os02g34760, LOC_Os02g34820, LOC_Os02g36010, LOC_Os02g36200, LOC_Os02g36290, LOC_Os02g36480, LOC_Os02g37350, LOC_Os02g37430,
LOC_Os02g37862, LOC_Os02g38200, LOC_Os02g38650, LOC_Os02g38920, LOC_Os02g38950, LOC_Os02g39100, LOC_Os02g39370, LOC_Os02g39530, LOC_Os02g39810, LOC_Os02g39980, LOC_Os02g40350, LOC_Os02g41690, LOC_Os02g41860, LOC_Os02g42230, LOC_Os02g42460, LOC_Os02g42540, LOC_Os02g42910, LOC_Os02g43230, LOC_Os02g43270, LOC_Os02g44000, LOC_Os02g44810, LOC_Os02g45080, LOC_Os02g45100, LOC_Os02g45150, LOC_Os02g45240,
LOC_Os02g45720, LOC_Os02g45820, LOC_Os02g45880, LOC_Os02g46060, LOC_Os02g46120, LOC_Os02g46130, LOC_Os02g46570, LOC_Os02g46670, LOC_Os02g46710, LOC_Os02g46790, LOC_Os02g47130, LOC_Os02g47690, LOC_Os02g49290, LOC_Os02g49350, LOC_Os02g49370, LOC_Os02g49890, LOC_Os02g50880, LOC_Os02g51000, LOC_Os02g51060, LOC_Os02g51680, LOC_Os02g52250, LOC_Os02g52470, LOC_Os02g52680, LOC_Os02g53150, LOC_Os02g53230,
LOC_Os02g53835, LOC_Os02g53930, LOC_Os02g54190, LOC_Os02g54400, LOC_Os02g54470, LOC_Os02g54970, LOC_Os02g55310, LOC_Os02g55370, LOC_Os02g56360, LOC_Os02g56780, LOC_Os02g57250, LOC_Os02g57550, LOC_Os02g57590, LOC_Os02g57630, LOC_Os02g57830, LOC_Os02g57840, LOC_Os02g57930, LOC_Os02g58010, LOC_Os02g58460, LOC_Os02g58700, LOC_Os03g01350, LOC_Os03g01442, LOC_Os03g01540, LOC_Os03g01700, LOC_Os03g01900,
LOC_Os03g02420, LOC_Os03g02540, LOC_Os03g02544, LOC_Os03g03870, LOC_Os03g04530, LOC_Os03g05480, LOC_Os03g05630, LOC_Os03g05830, LOC_Os03g05980, LOC_Os03g06379, LOC_Os03g07080, LOC_Os03g07739, LOC_Os03g08370, LOC_Os03g08630, LOC_Os03g09950, LOC_Os03g10120, LOC_Os03g10350, LOC_Os03g10590, LOC_Os03g10700, LOC_Os03g11400, LOC_Os03g11410, LOC_Os03g12280, LOC_Os03g12450, LOC_Os03g12670, LOC_Os03g12760,
LOC_Os03g12870, LOC_Os03g13170, LOC_Os03g13700, LOC_Os03g13800, LOC_Os03g13810, LOC_Os03g14060, LOC_Os03g14230, LOC_Os03g15010, LOC_Os03g15290, LOC_Os03g15550, LOC_Os03g16080, LOC_Os03g16369, LOC_Os03g16709, LOC_Os03g17170, LOC_Os03g18270, LOC_Os03g18500, LOC_Os03g18570, LOC_Os03g18580, LOC_Os03g18830, LOC_Os03g18840, LOC_Os03g18950, LOC_Os03g19190, LOC_Os03g19750, LOC_Os03g19960, LOC_Os03g20750,
LOC_Os03g21170, LOC_Os03g21340, LOC_Os03g21940, LOC_Os03g22350, LOC_Os03g22450, LOC_Os03g22460, LOC_Os03g22780, LOC_Os03g22840, LOC_Os03g22890, LOC_Os03g23935, LOC_Os03g24010, LOC_Os03g24260, LOC_Os03g24880, LOC_Os03g24890, LOC_Os03g25090, LOC_Os03g25200, LOC_Os03g25450, LOC_Os03g25900, LOC_Os03g25940, LOC_Os03g25945, LOC_Os03g26060, LOC_Os03g27260, LOC_Os03g27840, LOC_Os03g27860, LOC_Os03g27930,
LOC_Os03g27980, LOC_Os03g28060, LOC_Os03g28070, LOC_Os03g28175, LOC_Os03g29100, LOC_Os03g29420, LOC_Os03g29660, LOC_Os03g30190, LOC_Os03g31090, LOC_Os03g31134, LOC_Os03g31160, LOC_Os03g31340, LOC_Os03g31500, LOC_Os03g31640, LOC_Os03g32180, LOC_Os03g32330, LOC_Os03g32590, LOC_Os03g32900, LOC_Os03g33110, LOC_Os03g33480, LOC_Os03g33540, LOC_Os03g33640, LOC_Os03g33780, LOC_Os03g33810, LOC_Os03g34160,
LOC_Os03g35720, LOC_Os03g35970, LOC_Os03g36050, LOC_Os03g36120, LOC_Os03g36360, LOC_Os03g37050, LOC_Os03g37060, LOC_Os03g37070, LOC_Os03g37330, LOC_Os03g37730, LOC_Os03g37869, LOC_Os03g38260, LOC_Os03g38270, LOC_Os03g38670, LOC_Os03g38680, LOC_Os03g38700, LOC_Os03g38980, LOC_Os03g38990, LOC_Os03g39540, LOC_Os03g39550, LOC_Os03g40110, LOC_Os03g40180, LOC_Os03g40650, LOC_Os03g41879, LOC_Os03g42190,
LOC_Os03g42360, LOC_Os03g42450, LOC_Os03g42799, LOC_Os03g43070, LOC_Os03g44260, LOC_Os03g44500, LOC_Os03g44900, LOC_Os03g45160, LOC_Os03g45300, LOC_Os03g45410, LOC_Os03g45540, LOC_Os03g45560, LOC_Os03g45730, LOC_Os03g45860, LOC_Os03g46090, LOC_Os03g46600, LOC_Os03g46630, LOC_Os03g46770, LOC_Os03g47110, LOC_Os03g47320, LOC_Os03g47370, LOC_Os03g47720, LOC_Os03g47800, LOC_Os03g47970, LOC_Os03g48080,
LOC_Os03g48260, LOC_Os03g48464, LOC_Os03g48690, LOC_Os03g49464, LOC_Os03g49910, LOC_Os03g50230, LOC_Os03g50730, LOC_Os03g51020, LOC_Os03g51290, LOC_Os03g51450, LOC_Os03g51900, LOC_Os03g51950, LOC_Os03g52510, LOC_Os03g52550, LOC_Os03g53560, LOC_Os03g53890, LOC_Os03g54063, LOC_Os03g54804, LOC_Os03g54830, LOC_Os03g54890, LOC_Os03g56480, LOC_Os03g56940, LOC_Os03g57340, LOC_Os03g57630, LOC_Os03g58050,
LOC_Os03g58204, LOC_Os03g58410, LOC_Os03g58430, LOC_Os03g58600, LOC_Os03g59190, LOC_Os03g59225, LOC_Os03g59310, LOC_Os03g59480, LOC_Os03g59720, LOC_Os03g59790, LOC_Os03g60120, LOC_Os03g60130, LOC_Os03g60230, LOC_Os03g60279, LOC_Os03g60620, LOC_Os03g60670, LOC_Os03g60930, LOC_Os03g60960, LOC_Os03g61560, LOC_Os03g61650, LOC_Os03g61700, LOC_Os03g61790, LOC_Os03g61920, LOC_Os03g61940, LOC_Os03g62200,
LOC_Os03g62490, LOC_Os03g62640, LOC_Os03g62910, LOC_Os03g63670, LOC_Os03g63680, LOC_Os03g63780, LOC_Os03g63970, LOC_Os03g64350, LOC_Os03g64360, LOC_Os04g01190, LOC_Os04g01760, LOC_Os04g02000, LOC_Os04g02300, LOC_Os04g02610, LOC_Os04g03000, LOC_Os04g03350, LOC_Os04g03480, LOC_Os04g03910, LOC_Os04g04610, LOC_Os04g04620, LOC_Os04g05330, LOC_Os04g05340, LOC_Os04g05580, LOC_Os04g05750, LOC_Os04g05800,
LOC_Os04g05960, LOC_Os04g06010, LOC_Os04g06110, LOC_Os04g06160, LOC_Os04g06244, LOC_Os04g06600, LOC_Os04g06690, LOC_Os04g07280, LOC_Os04g07690, LOC_Os04g07870, LOC_Os04g08300, LOC_Os04g08480, LOC_Os04g08749, LOC_Os04g08780, LOC_Os04g09710, LOC_Os04g09950, LOC_Os04g10020, LOC_Os04g10120, LOC_Os04g10260, LOC_Os04g10470, LOC_Os04g10960, LOC_Os04g11720, LOC_Os04g11770, LOC_Os04g11780, LOC_Os04g12330,
LOC_Os04g12390, LOC_Os04g13100, LOC_Os04g13150, LOC_Os04g13380, LOC_Os04g13500, LOC_Os04g13680, LOC_Os04g13870, LOC_Os04g14560, LOC_Os04g14730, LOC_Os04g14740, LOC_Os04g14870, LOC_Os04g15550, LOC_Os04g15900, LOC_Os04g15944, LOC_Os04g16190, LOC_Os04g16468, LOC_Os04g17020, LOC_Os04g17200, LOC_Os04g17420, LOC_Os04g17540, LOC_Os04g18010, LOC_Os04g18080, LOC_Os04g18330, LOC_Os04g18510, LOC_Os04g18530,
LOC_Os04g18550, LOC_Os04g18670, LOC_Os04g19100, LOC_Os04g19660, LOC_Os04g19780, LOC_Os04g20100, LOC_Os04g20130, LOC_Os04g20210, LOC_Os04g20290, LOC_Os04g20620, LOC_Os04g20710, LOC_Os04g20860, LOC_Os04g21380, LOC_Os04g21460, LOC_Os04g22000, LOC_Os04g22300, LOC_Os04g22750, LOC_Os04g22970, LOC_Os04g23030, LOC_Os04g23380, LOC_Os04g23780, LOC_Os04g24000, LOC_Os04g24010, LOC_Os04g24210, LOC_Os04g24650,
LOC_Os04g24670, LOC_Os04g25080, LOC_Os04g25210, LOC_Os04g25630, LOC_Os04g25660, LOC_Os04g25850, LOC_Os04g26000, LOC_Os04g26070, LOC_Os04g26360, LOC_Os04g26480, LOC_Os04g26800, LOC_Os04g27820, LOC_Os04g28940, LOC_Os04g29040, LOC_Os04g29060, LOC_Os04g29120, LOC_Os04g29360, LOC_Os04g29900, LOC_Os04g30080, LOC_Os04g30380, LOC_Os04g30590, LOC_Os04g30780, LOC_Os04g30910, LOC_Os04g30960, LOC_Os04g31050,
LOC_Os04g31080, LOC_Os04g31220, LOC_Os04g31620, LOC_Os04g31910, LOC_Os04g32110, LOC_Os04g32470, LOC_Os04g33470, LOC_Os04g33885, LOC_Os04g34000, LOC_Os04g34070, LOC_Os04g35730, LOC_Os04g36840, LOC_Os04g37890, LOC_Os04g37960, LOC_Os04g39700, LOC_Os04g39760, LOC_Os04g39800, LOC_Os04g40180, LOC_Os04g40400, LOC_Os04g40450, LOC_Os04g42290, LOC_Os04g42380, LOC_Os04g42399, LOC_Os04g42820, LOC_Os04g43260,
LOC_Os04g43480, LOC_Os04g43780, LOC_Os04g43840, LOC_Os04g43900, LOC_Os04g44800, LOC_Os04g44810, LOC_Os04g44930, LOC_Os04g46160, LOC_Os04g46690, LOC_Os04g47600, LOC_Os04g47830, LOC_Os04g48094, LOC_Os04g48550, LOC_Os04g49040, LOC_Os04g49150, LOC_Os04g49220, LOC_Os04g49640, LOC_Os04g50660, LOC_Os04g51630, LOC_Os04g51770, LOC_Os04g51780, LOC_Os04g51960, LOC_Os04g52060, LOC_Os04g52180, LOC_Os04g52290,
LOC_Os04g52850, LOC_Os04g53060, LOC_Os04g53770, LOC_Os04g54420, LOC_Os04g54440, LOC_Os04g55600, LOC_Os04g56350, LOC_Os04g56720, LOC_Os04g57010, LOC_Os04g57100, LOC_Os04g57930, LOC_Os05g01006, LOC_Os05g01080, LOC_Os05g01130, LOC_Os05g01230, LOC_Os05g01550, LOC_Os05g02680, LOC_Os05g02850, LOC_Os05g03060, LOC_Os05g03100, LOC_Os05g03270, LOC_Os05g03490, LOC_Os05g03540, LOC_Os05g03790, LOC_Os05g03850,
LOC_Os05g03950, LOC_Os05g04100, LOC_Os05g04390, LOC_Os05g04730, LOC_Os05g05354, LOC_Os05g05530, LOC_Os05g05630, LOC_Os05g05640, LOC_Os05g05660, LOC_Os05g06010, LOC_Os05g06140, LOC_Os05g06200, LOC_Os05g06310, LOC_Os05g06770, LOC_Os05g06790, LOC_Os05g07000, LOC_Os05g07380, LOC_Os05g07400, LOC_Os05g07500, LOC_Os05g07520, LOC_Os05g07700, LOC_Os05g08440, LOC_Os05g08790, LOC_Os05g08870, LOC_Os05g08990,
LOC_Os05g09290, LOC_Os05g09360, LOC_Os05g09700, LOC_Os05g10590, LOC_Os05g10720, LOC_Os05g10920, LOC_Os05g10950, LOC_Os05g11550, LOC_Os05g11890, LOC_Os05g12460, LOC_Os05g12808, LOC_Os05g13420, LOC_Os05g13430, LOC_Os05g13440, LOC_Os05g13750, LOC_Os05g13950, LOC_Os05g13960, LOC_Os05g14000, LOC_Os05g14320, LOC_Os05g14460, LOC_Os05g14930, LOC_Os05g15030, LOC_Os05g15110, LOC_Os05g15390, LOC_Os05g15420,
LOC_Os05g15600, LOC_Os05g15960, LOC_Os05g16160, LOC_Os05g16660, LOC_Os05g16930, LOC_Os05g16960, LOC_Os05g17790, LOC_Os05g17870, LOC_Os05g17980, LOC_Os05g18250, LOC_Os05g18390, LOC_Os05g18419, LOC_Os05g18510, LOC_Os05g18910, LOC_Os05g19080, LOC_Os05g19240, LOC_Os05g19300, LOC_Os05g19310, LOC_Os05g19420, LOC_Os05g19630, LOC_Os05g20370, LOC_Os05g20380, LOC_Os05g20890, LOC_Os05g22260, LOC_Os05g22770,
LOC_Os05g22830, LOC_Os05g23040, LOC_Os05g23110, LOC_Os05g23650, LOC_Os05g24030, LOC_Os05g24190, LOC_Os05g24300, LOC_Os05g24490, LOC_Os05g24840, LOC_Os05g24950, LOC_Os05g25280, LOC_Os05g26120, LOC_Os05g26194, LOC_Os05g26580, LOC_Os05g26800, LOC_Os05g27034, LOC_Os05g27370, LOC_Os05g27630, LOC_Os05g27690, LOC_Os05g27870, LOC_Os05g27940, LOC_Os05g27950, LOC_Os05g28060, LOC_Os05g28510, LOC_Os05g28590,
LOC_Os05g28750, LOC_Os05g29090, LOC_Os05g29160, LOC_Os05g29680, LOC_Os05g29720, LOC_Os05g30240, LOC_Os05g30420, LOC_Os05g30650, LOC_Os05g30790, LOC_Os05g30990, LOC_Os05g31390, LOC_Os05g31420, LOC_Os05g31560, LOC_Os05g31580, LOC_Os05g31850, LOC_Os05g31940, LOC_Os05g32360, LOC_Os05g33310, LOC_Os05g33340, LOC_Os05g33480, LOC_Os05g33790, LOC_Os05g33890, LOC_Os05g34420, LOC_Os05g34750, LOC_Os05g34820,
LOC_Os05g35880, LOC_Os05g37070, LOC_Os05g37320, LOC_Os05g37480, LOC_Os05g37870, LOC_Os05g38030, LOC_Os05g38400, LOC_Os05g38520, LOC_Os05g38650, LOC_Os05g38810, LOC_Os05g39374, LOC_Os05g39430, LOC_Os05g39460, LOC_Os05g39570, LOC_Os05g41510, LOC_Os05g41680, LOC_Os05g41860, LOC_Os05g41880, LOC_Os05g42370, LOC_Os05g42970, LOC_Os05g43330, LOC_Os05g43340, LOC_Os05g43760, LOC_Os05g44110, LOC_Os05g44190,
LOC_Os05g44320, LOC_Os05g44570, LOC_Os05g44580, LOC_Os05g45180, LOC_Os05g45310, LOC_Os05g45320, LOC_Os05g45460, LOC_Os05g45560, LOC_Os05g45660, LOC_Os05g46800, LOC_Os05g47460, LOC_Os05g47740, LOC_Os05g47980, LOC_Os05g48050, LOC_Os05g48120, LOC_Os05g48820, LOC_Os05g49550, LOC_Os05g49630, LOC_Os05g50020, LOC_Os05g50420, LOC_Os05g50440, LOC_Os05g50480, LOC_Os05g50760, LOC_Os05g51010, LOC_Os05g51170,
LOC_Os05g51180, LOC_Os05g51200, LOC_Os05g51380, LOC_Os05g51640, LOC_Os05g51650, LOC_Os05g51830, LOC_Os05g51990, LOC_Os06g01020, LOC_Os06g01640, LOC_Os06g01670, LOC_Os06g01680, LOC_Os06g01700, LOC_Os06g01980, LOC_Os06g02019, LOC_Os06g02220, LOC_Os06g02340, LOC_Os06g04430, LOC_Os06g05100, LOC_Os06g05110, LOC_Os06g05250, LOC_Os06g05260, LOC_Os06g05650, LOC_Os06g05804, LOC_Os06g06210, LOC_Os06g06410,
LOC_Os06g06420, LOC_Os06g06880, LOC_Os06g07450, LOC_Os06g07474, LOC_Os06g07480, LOC_Os06g07580, LOC_Os06g07620, LOC_Os06g07869, LOC_Os06g07969, LOC_Os06g08570, LOC_Os06g08630, LOC_Os06g11890, LOC_Os06g12230, LOC_Os06g12690, LOC_Os06g12780, LOC_Os06g13210, LOC_Os06g13630, LOC_Os06g13810, LOC_Os06g14080, LOC_Os06g14100, LOC_Os06g14570, LOC_Os06g14980, LOC_Os06g15340, LOC_Os06g15460, LOC_Os06g15640

Regulon: LOC_Os01g51154 targets
